Pentose phosphate pathway in Trichophyton interdigitale MR816

Class: Carbohydrate degradation. Proteins placed by automatic annotation (unreviewed entries).

Sub-pathway: D-ribose 5-phosphate from D-ribulose 5-phosphate (non-oxidative stage)
Step 1 of 1: ribose-5-phosphate isomerase (EC 5.3.1.6). Genes: H109_00228 (A0A059JJD1)
  aldehydo-D-ribose 5-phosphate = D-ribulose 5-phosphate [RHEA:14657]

Sub-pathway: D-glyceraldehyde 3-phosphate and beta-D-fructose 6-phosphate from D-ribose 5-phosphate and D-xylulose 5-phosphate (non-oxidative stage)
Step 2 of 3: transaldolase (EC 2.2.1.2). Genes: H109_06584 (A0A059J0V8)
  D-sedoheptulose 7-phosphate + D-glyceraldehyde 3-phosphate = D-erythrose 4-phosphate + beta-D-fructose 6-phosphate [RHEA:17053]

Sub-pathway: D-ribulose 5-phosphate from D-glucose 6-phosphate (oxidative stage)
Step 1 of 3: glucose-6-phosphate dehydrogenase (NADP(+)) (EC 1.1.1.49); glucose-6-phosphate dehydrogenase [NAD(P)(+)] (EC 1.1.1.363). Genes: H109_03531 (A0A059J9S9)
  D-glucose 6-phosphate + NADP(+) = 6-phospho-D-glucono-1,5-lactone + NADPH + H(+) [RHEA:15841]
Step 2 of 3: 6-phosphogluconolactonase (EC 3.1.1.31). Genes: H109_01683 (A0A059JFN7)
  6-phospho-D-glucono-1,5-lactone + H2O = 6-phospho-D-gluconate + H(+) [RHEA:12556]
Step 3 of 3: phosphogluconate dehydrogenase (NADP(+)-dependent, decarboxylating) (EC 1.1.1.44). Genes: H109_03584 (A0A059JA38)
  6-phospho-D-gluconate + NADP(+) = D-ribulose 5-phosphate + CO2 + NADPH [RHEA:10116]

Sub-pathway: D-xylulose 5-phosphate from D-ribulose 5-phosphate (non-oxidative stage)
Step 1 of 1: ribulose-phosphate 3-epimerase (EC 5.1.3.1). Genes: H109_04858 (A0A059J5Z7)
  D-ribulose 5-phosphate = D-xylulose 5-phosphate [RHEA:13677]

Not placed at a step:
Other members. Genes: H109_04295 (A0A059J7H2)
